One subsystem of EMBL GEMs Paracoccus alcaliphilus DSM 8512, a genome-scale metabolic model of Paracoccus alcaliphilus DSM 8512: 7 reactions and 8 genes.
The model file names no subsystems; reactions are grouped by the subsystem or pathway that their identifiers have in BiGG, VMH, KEGG or MetaCyc, so a group may be only a fragment of its pathway.

1. Allantoinase, EC 3.5.2.5
   Allantoin + H2O → Allantoate + H+  (cytosol)
   Genes: WP_090616792.1

2. GLYCL 2, EC 2.1.2.10
   CO2 + 5,10-Methylenetetrahydrofolate + Nicotinamide adenine dinucleotide - reduced + Ammonium → Glycine + Nicotinamide adenine dinucleotide + 5,6,7,8-Tetrahydrofolate  (cytosol)
   Genes: WP_090610859.1 or WP_090611483.1

3. Carboxylic acid dissociation
   CO2 + H2O ⇌ Carbonic acid  (cytosol)
   Genes: WP_090613988.1

4. Nitric oxide dioxygenase, EC 1.14.12.17
   Nicotinamide adenine dinucleotide - reduced + 2 Nitric oxide + 2 O2 → H+ + Nicotinamide adenine dinucleotide + 2 Nitrate  (cytosol)
   Genes: WP_090614258.1

5. Ferredoxin-nitrate reductase, EC 1.7.7.2
   2 H+ + Nitrate + 2 Reduced ferredoxin → H2O + Nitrite + 2 Oxidized ferredoxin  (cytosol)
   Genes: WP_090610867.1

6. Nitric oxide dioxygenase, EC 1.14.12.17
   Nicotinamide adenine dinucleotide phosphate - reduced + 2 Nitric oxide + 2 O2 → H+ + Nicotinamide adenine dinucleotide phosphate + 2 Nitrate  (cytosol)
   Genes: WP_090614258.1

7. Ureidoglycolate hydrolase, EC 3.5.3.19
   2 H+ + H2O + (-)-Ureidoglycolate → CO2 + Glyoxylate + 2 Ammonium  (cytosol)
   Genes: WP_090610853.1 or WP_090617166.1

Subsystem: Nitrogen metabolism